# RNA processing > pre-mRNA splicing > U12-type-intron-specific minor spliceosome > U11/U12 small nuclear ribonucleoprotein particle (snRNP) > protein factor (U11/U12-65K)

Organism: Oryza brachyantha
Source: MapMan bin assignment (PLAZA 5.0)

Genes assigned to this bin (1):
- OB03G25650

Identifier: 16.2.4.2.4
Parent bin: RNA processing > pre-mRNA splicing > U12-type-intron-specific minor spliceosome > U11/U12 small nuclear ribonucleoprotein particle (snRNP)
